1-deoxy-D-xylulose 5-phosphate biosynthesis in Flagellimonas lutaonensis

Class: Metabolic intermediate biosynthesis. Proteins placed by automatic annotation (unreviewed entries).

Sub-pathway: 1-deoxy-D-xylulose 5-phosphate from D-glyceraldehyde 3-phosphate and pyruvate
Step 1 of 1: 1-deoxy-D-xylulose-5-phosphate synthase (EC 2.2.1.7). Genes: dxs (VC82_1568, A0A0D5YSC1)
  D-glyceraldehyde 3-phosphate + pyruvate + H(+) = 1-deoxy-D-xylulose 5-phosphate + CO2 [RHEA:12605]
